# One carbon pool by folate - Varibaculum cambriense
KEGG pathway vcb00670
Organism: Varibaculum cambriense (Prokaryotes > Bacteria > Actinomycetota > Varibaculum)
Genes are placed on KEGG's reference pathway by orthology. The organism may not use every step.
Class: Metabolism > Metabolism of cofactors and vitamins

Reactions:
5,10-Methylenetetrahydrofolate <=> 5,10-Methenyltetrahydrofolate. 5,10-Methylenetetrahydrofolate + NADP+ <=> 5,10-Methenyltetrahydrofolate + NADPH (R01220, EC 1.5.1.5). Catalysed by methylenetetrahydrofolate dehydrogenase (NADP+) / methenyltetrahydrofolate cyclohydrolase: CYK25_008575.
5,10-Methenyltetrahydrofolate <=> 10-Formyltetrahydrofolate. 5,10-Methenyltetrahydrofolate + H2O <=> 10-Formyltetrahydrofolate + H+ (R01655, EC 3.5.4.9). Catalysed by methylenetetrahydrofolate dehydrogenase (NADP+) / methenyltetrahydrofolate cyclohydrolase: CYK25_008575.
L-Methionine => S-Adenosyl-L-methionine. Orthophosphate + Diphosphate + S-Adenosyl-L-methionine <=> ATP + L-Methionine + H2O (R00177, EC 2.5.1.6). Catalysed by S-adenosylmethionine synthetase: metK (CYK25_002355), metK (CYK25_007490).
5,10-Methylenetetrahydrofolate <=> Dihydrofolate. dUMP + 5,10-Methylenetetrahydrofolate <=> Dihydrofolate + dTMP (R02101, EC 2.1.1.45). Catalysed by thymidylate synthase: CYK25_006735.
Dihydrofolate <=> Tetrahydrofolate. Tetrahydrofolate + NAD+ <=> Dihydrofolate + NADH + H+ (R00936, EC 1.5.1.3). Catalysed by dihydrofolate reductase: CYK25_006740.
Dihydrofolate <=> Tetrahydrofolate. Tetrahydrofolate + NADP+ <=> Dihydrofolate + NADPH + H+ (R00939, EC 1.5.1.3). Catalysed by dihydrofolate reductase: CYK25_006740.
Folinic acid => 5,10-Methenyltetrahydrofolate. ATP + Folinic acid + H+ <=> ADP + Orthophosphate + 5,10-Methenyltetrahydrofolate (R02301, EC 6.3.3.2). Catalysed by 5-formyltetrahydrofolate cyclo-ligase: CYK25_008430.
10-Formyltetrahydrofolate => Tetrahydrofolate. 10-Formyltetrahydrofolate + H2O <=> Formate + Tetrahydrofolate (R00944, EC 3.5.1.10). Catalysed by formyltetrahydrofolate deformylase: purU (CYK25_004605).
10-Formyltetrahydrofolate <=> Tetrahydrofolate. 10-Formyltetrahydrofolate + 1-(5'-Phosphoribosyl)-5-amino-4-imidazolecarboxamide <=> Tetrahydrofolate + 1-(5'-Phosphoribosyl)-5-formamido-4-imidazolecarboxamide (R04560, EC 2.1.2.3). Catalysed by phosphoribosylaminoimidazolecarboxamide formyltransferase / IMP cyclohydrolase: purH (CYK25_001860).
Folate => Tetrahydrofolate. Tetrahydrofolate + 2 NAD+ <=> Folate + 2 NADH + 2 H+ (R00937, EC 1.5.1.3). Catalysed by dihydrofolate reductase: CYK25_006740.
Folate => Tetrahydrofolate. Tetrahydrofolate + 2 NADP+ <=> Folate + 2 NADPH + 2 H+ (R00940, EC 1.5.1.3). Catalysed by dihydrofolate reductase: CYK25_006740.
Folate <=> Dihydrofolate. Dihydrofolate + NAD+ <=> Folate + NADH + H+ (R02235, EC 1.5.1.3). Catalysed by dihydrofolate reductase: CYK25_006740.
Folate <=> Dihydrofolate. Dihydrofolate + NADP+ <=> Folate + NADPH + H+ (R02236, EC 1.5.1.3). Catalysed by dihydrofolate reductase: CYK25_006740.

Other genes on the map:
lpdA (CYK25_004465): dihydrolipoyl dehydrogenase [K00382; EC 1.8.1.4]

Compounds on the reference map, across all species:
ATP; S-Adenosyl-L-methionine; S-Adenosyl-L-homocysteine; Glycine; L-Serine; L-Methionine; L-Cysteine; Tetrahydrofolate; Choline; 5,10-Methylenetetrahydrofolate; L-Homocysteine; Adenosine; Sarcosine; 10-Formyltetrahydrofolate; dTMP; dUMP; Dihydrofolate; 5-Methyltetrahydrofolate; 5,10-Methenyltetrahydrofolate; Folate; Betaine aldehyde; 5-Formiminotetrahydrofolate; Betaine; N,N-Dimethylglycine; L-Cystathionine; Folinic acid

Related pathways:
Glycine, serine and threonine metabolism; Cysteine and methionine metabolism; Folate biosynthesis
